Pathway: Toll-like receptor signaling pathway - Athene noctua (little owl)
KEGG pathway anoc04620
Organism: Athene noctua (little owl) (Eukaryotes > Animals > Birds > Strigiformes)
The steps and any description are KEGG's general ones. This genome's genes are matched to them by orthology.
Only part of this genome's gene assignments is listed here.
Class: Organismal Systems > Immune system

## Interactions and regulation (reference wiring, genes placed by orthology)
* Key: -> activation, -| inhibition, => induced expression, =| repressed expression, --- binding, -+- dissociation, ..> indirect effect, -/- lost interaction, ... state change.
* RAC1 -> PIK3CB group (PIK3CB, PIK3CA, PIK3CD, PIK3R3, PIK3R2, PIK3R1)
* PIK3CB group -> AKT3/AKT1/AKT2 (indirect effect)
* AKT3/AKT1/AKT2 -> NFKB1/RELA (indirect effect)
* NFKB1/RELA => 141971380 [IL1B]; IL12B/141959522 [IL12B]
* MYD88 -> FADD; IRAK4
* FADD -> CASP8
* IRAK4 -> TRAF6
* TRAF6 -> MAP3K7
* MAP3K7 -> IKBKB; MAP2K3/MAP2K6; MAP2K4/MAP2K7 (phosphorylation)
* IKBKB phosphorylates NFKBIA
* NFKBIA -| NFKB1/RELA
* MAP2K4/MAP2K7 phosphorylates MAPK10/MAPK8/MAPK9
* MAPK10/MAPK8/MAPK9 phosphorylates JUN
* JUN => 141971380 [IL1B]; IL12B/141959522 [IL12B]
* MAP2K3/MAP2K6 phosphorylates MAPK11 group (MAPK11, MAPK12, MAPK13, MAPK14)
* MAPK11 group -> JUN
* the complex of MYD88 + TIRAP -> TRAF6
* TAB1 --- TAB2; MAP3K7
* the complex of IKBKB + CHUK -> NFKB1
* TRAF6 -> MAP3K7
* MAP2K1/MAP2K2 phosphorylates MAPK1
* MAPK1 -> JUN
* TLR7 --- MYD88
* TRAF3 -> TBK1
* IRAK4 --- TRAF6
* IFNAR2 -> JAK1; TYK2
* TYK2 -> STAT1
* JAK1 -> STAT1

## Genes
* PIK3CB (141963185): phosphatidylinositol-4,5-bisphosphate 3-kinase catalytic subunit alpha/beta/delta [K00922; EC 2.7.1.153]
* PIK3CA (141963284): phosphatidylinositol-4,5-bisphosphate 3-kinase catalytic subunit alpha/beta/delta [K00922; EC 2.7.1.153]
* PIK3CD (141969369): phosphatidylinositol-4,5-bisphosphate 3-kinase catalytic subunit alpha/beta/delta [K00922; EC 2.7.1.153]
* CTSK (141971760): cathepsin K [K01371; EC 3.4.22.38]
* FADD (141965867): FAS-associated death domain protein [K02373]
* NFKB1 (141960296): nuclear factor NF-kappa-B p105 subunit [K02580]
* PIK3R3 (141960591): phosphoinositide-3-kinase regulatory subunit alpha/beta/delta [K02649]
* PIK3R2 (141970860): phosphoinositide-3-kinase regulatory subunit alpha/beta/delta [K02649]
* PIK3R1 (141973131): phosphoinositide-3-kinase regulatory subunit alpha/beta/delta [K02649]
* CD40 (141966973): tumor necrosis factor receptor superfamily member 5 [K03160]
* TRAF3 (141961639): TNF receptor-associated factor 3 [K03174]
* TRAF6 (141961963): TNF receptor-associated factor 6 [K03175; EC 2.3.2.27]
* MAP2K1 (141965565): mitogen-activated protein kinase kinase 1 [K04368; EC 2.7.12.2]
* MAP2K2 (141971038): mitogen-activated protein kinase kinase 2 [K04369; EC 2.7.12.2]
* MAPK1 (141967616): mitogen-activated protein kinase 1/3 [K04371; EC 2.7.11.24]
* RAC1 (141966322): Ras-related C3 botulinum toxin substrate 1 [K04392]
* CASP8 (141962764): caspase 8 [K04398; EC 3.4.22.61]
* TAB1 (141959099): TAK1-binding protein 1 [K04403]
* TAB2 (141956244): TAK1-binding protein 2 [K04404]
* MAP3K7 (141956070): mitogen-activated protein kinase kinase kinase 7 [K04427; EC 2.7.11.25]
* MAP2K4 (141967818): mitogen-activated protein kinase kinase 4 [K04430; EC 2.7.12.2]
* MAP2K7 (141972247): mitogen-activated protein kinase kinase 7 [K04431; EC 2.7.12.2]
* MAP2K3 (141966532): mitogen-activated protein kinase kinase 3 [K04432; EC 2.7.12.2]
* MAP2K6 (141967800): mitogen-activated protein kinase kinase 6 [K04433; EC 2.7.12.2]
* MAPK10 (141960126): mitogen-activated protein kinase 8/9/10 (c-Jun N-terminal kinase) [K04440; EC 2.7.11.24]
* MAPK8 (141960973): mitogen-activated protein kinase 8/9/10 (c-Jun N-terminal kinase) [K04440; EC 2.7.11.24]
* MAPK9 (141965262): mitogen-activated protein kinase 8/9/10 (c-Jun N-terminal kinase) [K04440; EC 2.7.11.24]
* MAPK11 (141959339): p38 MAP kinase [K04441; EC 2.7.11.24]
* MAPK12 (141959340): p38 MAP kinase [K04441; EC 2.7.11.24]
* MAPK13 (141969452): p38 MAP kinase [K04441; EC 2.7.11.24]
* MAPK14 (141969453): p38 MAP kinase [K04441; EC 2.7.11.24]
* JUN (141960527): transcription factor AP-1 [K04448]
* AKT3 (141956346): RAC serine/threonine-protein kinase [K04456; EC 2.7.11.1]
* AKT1 (141961664): RAC serine/threonine-protein kinase [K04456; EC 2.7.11.1]
* AKT2 (141974103): RAC serine/threonine-protein kinase [K04456; EC 2.7.11.1]
* CHUK (141968906): inhibitor of nuclear factor kappa-B kinase subunit alpha [K04467; EC 2.7.11.10]
* 141971380: interleukin 1 beta [K04519]
* MYD88 (141957806): myeloid differentiation primary response protein MyD88 [K04729]
* IRAK4 (141959284): interleukin-1 receptor-associated kinase 4 [K04733; EC 2.7.11.1]
* NFKBIA (141962167): NF-kappa-B inhibitor alpha [K04734]
* RELA (141972366): transcription factor p65 [K04735]
* IFNAR2 (141959285): interferon receptor 2 [K05131]
* 141959612: toll-like receptor 1 [K05398]
* TLR3 (141959812): toll-like receptor 3 [K05401]
* TOLLIP (141965967): toll-interacting protein [K05402]
* TIRAP (141970687): toll-interleukin 1 receptor (TIR) domain-containing adaptor protein [K05403]
* TLR7 (141972130): toll-like receptor 7 [K05404]
* TBK1 (141959256): TANK-binding kinase 1 [K05410; EC 2.7.11.10]
* 141959522: interleukin 12B [K05425]
* IL12B (141965149): interleukin 12B [K05425]
* SPP1 (141959644): secreted phosphoprotein 1 [K06250]
* IKBKB (141971405): inhibitor of nuclear factor kappa-B kinase subunit beta [K07209; EC 2.7.11.10]
* JAK1 (141960510): Janus kinase 1 [K11217; EC 2.7.10.2]
* TYK2 (141972120): non-receptor tyrosine-protein kinase TYK2 [K11219; EC 2.7.10.2]
* STAT1 (141962462): signal transducer and activator of transcription 1 [K11220]
